MapMan bin: Cell cycle organisation > mitosis and meiosis > meiotic recombination > meiotic crossover > class II interference-insensitive crossover pathway > MUS81-dependent pathway > MUS81-EME1 Holliday junction cleavage heterodimer > component EME1
Species: Zea mays
Database: MapMan bin assignment (PLAZA 5.0)
Identifier: 13.3.5.5.2.1.1.2
Parent bin: Cell cycle organisation > mitosis and meiosis > meiotic recombination > meiotic crossover > class II interference-insensitive crossover pathway > MUS81-dependent pathway > MUS81-EME1 Holliday junction cleavage heterodimer

Genes assigned to this bin (1):
- LOC103645850 (crossover junction endonuclease EME1)
